A KEGG organism pathway
Organism: Cupriavidus campinensis (Prokaryotes > Bacteria > Betaproteobacteria > Cupriavidus)
The steps and any description are KEGG's general ones. This genome's genes are matched to them by orthology.

Genes
* dnaQ (M5D45_10825): DNA polymerase III subunit epsilon [K02342; EC 2.7.7.7]
* M5D45_27040: exonuclease domain-containing protein [K02342; EC 2.7.7.7]
* dnaE (M5D45_03745): DNA polymerase III subunit alpha [K02337; EC 2.7.7.7]
* M5D45_10155: DNA polymerase III subunit gamma/tau [K02343; EC 2.7.7.7]
* M5D45_07315: DNA polymerase III subunit delta' [K02341; EC 2.7.7.7]
* holA (M5D45_14225): DNA polymerase III subunit delta [K02340; EC 2.7.7.7]
* M5D45_13315: DNA polymerase III subunit chi [K02339; EC 2.7.7.7]
* dnaN (M5D45_00010): DNA polymerase III subunit beta [K02338; EC 2.7.7.7]
* M5D45_09255: replicative DNA helicase [K02314; EC 5.6.2.3]
* dnaB (M5D45_10525): replicative DNA helicase [K02314; EC 5.6.2.3]
* dnaG (M5D45_12055): DNA primase [K02316; EC 2.7.7.101]
* M5D45_01765: single-stranded DNA-binding protein [K03111]
* rnhA (M5D45_10820): ribonuclease HI [K03469; EC 3.1.26.4]
* rnhB (M5D45_08530): ribonuclease HII [K03470; EC 3.1.26.4]
* polA (M5D45_12150): DNA polymerase I [K02335; EC 2.7.7.7]
* ligA (M5D45_08625): NAD-dependent DNA ligase LigA [K01972; EC 6.5.1.2]

Name of this pathway: DNA replication - Cupriavidus campinensis
KEGG pathway ccam03030
Class: Genetic Information Processing > Replication and repair
